Organism: Rhodohalobacter barkolensis. Proteins placed by automatic annotation (unreviewed entries).

Member: 3-deoxy-8-phosphooctulonate synthase (EC 2.5.1.55). Genes: CWD77_11715 (A0A2N0VGE6)
  D-arabinose 5-phosphate + phosphoenolpyruvate + H2O = 3-deoxy-alpha-D-manno-2-octulosonate-8-phosphate + phosphate [RHEA:14053]

Pathway: lipopolysaccharide biosynthesis (bacterial outer membrane biogenesis) in Rhodohalobacter barkolensis.
